UDP-alpha-D-glucuronate biosynthesis in Streptomyces murinus

Class: Nucleotide-sugar biosynthesis. Proteins placed by automatic annotation (unreviewed entries).

Sub-pathway: UDP-alpha-D-glucuronate from UDP-alpha-D-glucose
Step 1 of 1: UDP-glucose 6-dehydrogenase (EC 1.1.1.22). Genes: HDA42_003203 (A0A7W3NNX5)
  UDP-alpha-D-glucose + 2 NAD(+) + H2O = UDP-alpha-D-glucuronate + 2 NADH + 3 H(+) [RHEA:23596]
